(R)-pantothenate biosynthesis in Oceanisphaera profunda

Class: Cofactor biosynthesis. Proteins placed by automatic annotation (unreviewed entries).

Sub-pathway: (R)-pantoate from 3-methyl-2-oxobutanoate
Step 1 of 2: 3-methyl-2-oxobutanoate hydroxymethyltransferase (EC 2.1.2.11). Genes: panB (CBP31_05840, A0A1Y0D4R8)
  (6R)-5,10-methylene-5,6,7,8-tetrahydrofolate + 3-methyl-2-oxobutanoate + H2O = 2-dehydropantoate + (6S)-5,6,7,8-tetrahydrofolate [RHEA:11824]
Step 2 of 2: 2-dehydropantoate 2-reductase (EC 1.1.1.169). Genes: CBP31_11895 (A0A1Y0D6R4)
  (R)-pantoate + NADP(+) = 2-dehydropantoate + NADPH + H(+) [RHEA:16233]

Sub-pathway: beta-alanine from L-aspartate
Step 1 of 1: aspartate 1-decarboxylase (EC 4.1.1.11). Genes: panD (CBP31_05850, A0A1Y0D8Q9)
  L-aspartate + H(+) = beta-alanine + CO2 [RHEA:19497]

Sub-pathway: (R)-pantothenate from (R)-pantoate and beta-alanine
Step 1 of 1: pantoate--beta-alanine ligase (AMP-forming) (EC 6.3.2.1). Genes: panC (CBP31_05845, A0A1Y0D3U3)
  (R)-pantoate + beta-alanine + ATP = (R)-pantothenate + AMP + diphosphate + H(+) [RHEA:10912]
